A KEGG organism pathway
Organism: Cognatishimia activa (Prokaryotes > Bacteria > Alphaproteobacteria > Cognatishimia)
Derived from the reference map by orthology, which does not show that the pathway is active here.
Only part of this genome's gene assignments is listed here.

Reactions
D-Glucuronolactone <=> D-Glucarate. D-Glucuronolactone + NAD+ + 2 H2O <=> D-Glucarate + NADH + H+ (R02957, EC 1.2.1.3). Catalysed by aldehyde dehydrogenase (NAD+): HZ995_07555.
2,5-Dioxopentanoate <=> 2-Oxoglutarate. 2,5-Dioxopentanoate + NADP+ + H2O <=> 2-Oxoglutarate + NADPH + H+ (R00264, EC 1.2.1.3). Catalysed by aldehyde dehydrogenase (NAD+): HZ995_07555.

The pathway described above: Ascorbate and aldarate metabolism - Cognatishimia activa
KEGG pathway cact00053
Class: Metabolism > Carbohydrate metabolism
